Organism: Methylophaga frappieri. Proteins placed by automatic annotation (unreviewed entries).

Member: molybdopterin synthase (EC 2.8.1.12). Genes: Q7C_1463 (I1YI69)
  2 [molybdopterin-synthase sulfur-carrier protein]-C-terminal-Gly-aminoethanethioate + cyclic pyranopterin phosphate + H2O = molybdopterin + 2 [molybdopterin-synthase sulfur-carrier protein]-C-terminal Gly-Gly + 2 H(+) [RHEA:26333]
Member: molybdopterin molybdotransferase (EC 2.10.1.1). Genes: Q7C_683 (I1YG11)
  adenylyl-molybdopterin + molybdate = Mo-molybdopterin + AMP + H(+) [RHEA:35047]
Member: cyclic pyranopterin monophosphate synthase (EC 4.6.1.17). Genes: moaC (Q7C_1461, I1YI67)
  (8S)-3',8-cyclo-7,8-dihydroguanosine 5'-triphosphate = cyclic pyranopterin phosphate + diphosphate [RHEA:49580]
Other members. Genes: Q7C_894 (I1YGM0)

Pathway: molybdopterin biosynthesis (cofactor biosynthesis) in Methylophaga frappieri.
